EMBL GEMs Legionella geestiana ATCC 49504: PHAs Metabolism
Organism: Legionella geestiana ATCC 49504
24 reactions and 2 genes.
The model file names no subsystems; reactions are grouped by the subsystem or pathway that their identifiers have in BiGG, VMH, KEGG or MetaCyc, so a group may be only a fragment of its pathway.

- (R)-3-Hydroxydecanoyl-[acyl-carrier protein] + Coenzyme A <-> Acyl carrier protein + (R)-Hydroxydecanoyl-CoA in the cytosol. 3 Hydroxyacyl ACPCoA Transacylase, no gene assigned.
- (R)-3-Hydroxydodecanoyl-[acyl-carrier protein] + Coenzyme A <-> Acyl carrier protein + (R)-3-Hydroxydodecanoyl-CoA in the cytosol. 3 Hydroxyacyl ACPCoA Transacylase, no gene assigned.
- (R)-3-Hydroxytetradecanoyl-[acyl-carrier protein] + Coenzyme A <-> Acyl carrier protein + (R)-3-hydroxytetradecanoyl-coa in the cytosol. 3 Hydroxyacyl ACPCoA Transacylase, no gene assigned.
- (R)-3-Hydroxyhexanoyl-[acyl-carrier protein] + Coenzyme A <-> Acyl carrier protein + (R)-Hydroxyhexanoyl-CoA in the cytosol. 3 Hydroxyacyl ACPCoA Transacylase, no gene assigned.
- (R)-3-Hydroxyoctanoyl-[acyl-carrier protein] + Coenzyme A <-> Acyl carrier protein + (R)-Hydroxyoctanoyl-CoA in the cytosol. 3 Hydroxyacyl ACPCoA Transacylase, no gene assigned.
- (R)-Hydroxyoctanoyl-CoA + Medium-chain length Polyhydroxyalkanoate growing. -> Coenzyme A + C8:0-Medium-chain length Polyhydroxyalkanoate. in the cytosol. PHAPC80, encoded by WP_028386077.1.
- Coenzyme A + C8:0-Medium-chain length Polyhydroxyalkanoate. -> (R)-Hydroxyoctanoyl-CoA + Medium-chain length Polyhydroxyalkanoate growing. in the cytosol. DPHAPC80, no gene assigned.
- 3-Oxooctanoyl-CoA + H+ + Nicotinamide adenine dinucleotide phosphate - reduced <-> Nicotinamide adenine dinucleotide phosphate + (R)-Hydroxyoctanoyl-CoA in the cytosol. 3R  3 Hydroxyacyl CoANADP oxidoreductase (EC 1.1.1.36), encoded by WP_028386476.1.
- (R)-Hydroxydecanoyl-CoA + Medium-chain length Polyhydroxyalkanoate growing. -> Coenzyme A + C10:0-Medium-chain length Polyhydroxyalkanoate. in the cytosol. PHAPC100, encoded by WP_028386077.1.
- Coenzyme A + C10:0-Medium-chain length Polyhydroxyalkanoate. -> (R)-Hydroxydecanoyl-CoA + Medium-chain length Polyhydroxyalkanoate growing. in the cytosol. DPHAPC100, no gene assigned.
- 3-Oxodecanoyl-CoA + H+ + Nicotinamide adenine dinucleotide phosphate - reduced <-> Nicotinamide adenine dinucleotide phosphate + (R)-Hydroxydecanoyl-CoA in the cytosol. 3R  3 Hydroxyacyl CoANADP oxidoreductase (EC 1.1.1.36), encoded by WP_028386476.1.
- (R)-3-Hydroxydodecanoyl-CoA + Medium-chain length Polyhydroxyalkanoate growing. -> Coenzyme A + C12:0-Medium-chain length Polyhydroxyalkanoate. in the cytosol. PHAPC120, encoded by WP_028386077.1.
- Coenzyme A + C12:0-Medium-chain length Polyhydroxyalkanoate. -> (R)-3-Hydroxydodecanoyl-CoA + Medium-chain length Polyhydroxyalkanoate growing. in the cytosol. DPHAPC120, no gene assigned.
- 3-Oxododecanoyl-CoA + H+ + Nicotinamide adenine dinucleotide phosphate - reduced <-> Nicotinamide adenine dinucleotide phosphate + (R)-3-Hydroxydodecanoyl-CoA in the cytosol. R  Hydroxyacyl CoANADP oxidoreductase, encoded by WP_028386476.1.
- (R)-Hydroxydodecanoyl-5-en-CoA + Medium-chain length Polyhydroxyalkanoate growing. -> Coenzyme A + C12:1-Medium-chain length Polyhydroxyalkanoate. in the cytosol. PHAPC121, encoded by WP_028386077.1.
- Coenzyme A + C12:1-Medium-chain length Polyhydroxyalkanoate. -> (R)-Hydroxydodecanoyl-5-en-CoA + Medium-chain length Polyhydroxyalkanoate growing. in the cytosol. DPHAPC121, no gene assigned.
- (R)-3-hydroxytetradecanoyl-coa + Medium-chain length Polyhydroxyalkanoate growing. -> Coenzyme A + C14:0-Medium-chain length Polyhydroxyalkanoate. in the cytosol. PHAPC140, encoded by WP_028386077.1.
- Coenzyme A + C14:0-Medium-chain length Polyhydroxyalkanoate. -> (R)-3-hydroxytetradecanoyl-coa + Medium-chain length Polyhydroxyalkanoate growing. in the cytosol. DPHAPC140, no gene assigned.
- 3-Oxotetradecanoyl-CoA + H+ + Nicotinamide adenine dinucleotide phosphate - reduced <-> Nicotinamide adenine dinucleotide phosphate + (R)-3-hydroxytetradecanoyl-coa in the cytosol. 3R  3 Hydroxyacyl CoANADP oxidoreductase (EC 1.1.1.36), encoded by WP_028386476.1.
- (R)-3-hydroxy-cis-myristol-7-eoyl-CoA + Medium-chain length Polyhydroxyalkanoate growing. -> Coenzyme A + C14:1-Medium-chain length Polyhydroxyalkanoate. in the cytosol. PHAPC141, encoded by WP_028386077.1.
- Coenzyme A + C14:1-Medium-chain length Polyhydroxyalkanoate. -> (R)-3-hydroxy-cis-myristol-7-eoyl-CoA + Medium-chain length Polyhydroxyalkanoate growing. in the cytosol. DPHAPC141, no gene assigned.
- (R)-Hydroxyhexanoyl-CoA + Medium-chain length Polyhydroxyalkanoate growing. -> Coenzyme A + C6:0-Medium-chain length Polyhydroxyalkanoate in the cytosol. PHAPC60, encoded by WP_028386077.1.
- Coenzyme A + C6:0-Medium-chain length Polyhydroxyalkanoate -> (R)-Hydroxyhexanoyl-CoA + Medium-chain length Polyhydroxyalkanoate growing. in the cytosol. DPHAPC60, no gene assigned.
- 3-Oxohexanoyl-CoA + H+ + Nicotinamide adenine dinucleotide phosphate - reduced <-> Nicotinamide adenine dinucleotide phosphate + (R)-Hydroxyhexanoyl-CoA in the cytosol. 3R  3 Hydroxyacyl CoANADP oxidoreductase (EC 1.1.1.36), encoded by WP_028386476.1.

Genes: WP_028386077.1, WP_028386476.1